Organism: Billgrantia endophytica. Proteins placed by automatic annotation (unreviewed entries).

Sub-pathway: dTMP from thymine
Step 1 of 2: thymidine phosphorylase (EC 2.4.2.4); pyrimidine-nucleoside phosphorylase (EC 2.4.2.2). Genes: deoA (C1H69_12050, A0A2N7U2F3)
  thymidine + phosphate = 2-deoxy-alpha-D-ribose 1-phosphate + thymine [RHEA:16037]

Pathway: dTMP biosynthesis via salvage pathway (pyrimidine metabolism) in Billgrantia endophytica.
